UMP biosynthesis via de novo pathway in Phytophthora palmivora

Class: Pyrimidine metabolism. Proteins placed by automatic annotation (unreviewed entries).

Sub-pathway: (S)-dihydroorotate from bicarbonate
Step 3 of 3: dihydroorotase (EC 3.5.2.3). Genes: PHPALM_15395 (A0A2P4XSI1)
  (S)-dihydroorotate + H2O = N-carbamoyl-L-aspartate + H(+) [RHEA:24296]

Sub-pathway: orotate from (S)-dihydroorotate (quinone route)
Step 1 of 1: dihydroorotate dehydrogenase (quinone) (EC 1.3.5.2). Genes: PHPALM_30884 (A0A2P4X416)
  (S)-dihydroorotate + a quinone = orotate + a quinol [RHEA:30187]

Sub-pathway: UMP from orotate
Step 2 of 2: orotidine-5'-phosphate decarboxylase (EC 4.1.1.23). Genes: PHPALM_15270 (A0A2P4XSS3), PHPALM_9023 (A0A2P4Y8C8)
  orotidine 5'-phosphate + H(+) = UMP + CO2 [RHEA:11596]
